Cysteine biosynthesis I

Organism: Oryza meyeriana var. granulata
Source: Plant Reactome R-OGR-1119331; GO: L-cysteine biosynthetic process (GO:0019344)

Inferred computationally, by protein orthology, from the curated rice pathway; names of forms and residue numbers follow that pathway's proteins.

Part of: Amino acid biosynthesis

Steps in order:

(1) Serine O-acetyltransferase
Inputs: L-Ser + Ac-CoA
Outputs: OAcSer + CoA-SH
Compartment: cytosol
Enzyme or catalyst: Serine O-acetyltransferase, L-serine O-acetyltransferase activity (EC 2.3.1.30)
Where:
  L-Ser = L-serine zwitterion
  Ac-CoA = acetyl-CoA(4-)
  OAcSer = O-acetyl-L-serine
  CoA-SH = coenzyme A(4-)
  Serine O-acetyltransferase = any of Homologues of serine acetyltransferase protein (LOC_OS01G52260.1), Homologues of serine acetyltransferase protein (LOC_OS03G08660.1)
  Homologues of serine acetyltransferase protein (LOC_OS01G52260.1) = any of GrLcomp61392_c0_seq1, GrLcomp29474_c0_seq1
  Homologues of serine acetyltransferase protein (LOC_OS03G08660.1) = any of GrLcomp93644_c0_seq1, GrLcomp87191_c0_seq1, GrLcomp89598_c0_seq1
Next: step 2

(2) Cysteine synthase
Inputs: OAcSer + H2S
Outputs: L-Cys + CH3COO-
Compartment: cytosol
Enzyme or catalyst: Homologues of cysteine synthase (LOC_OS03G53650.1), cysteine synthase activity (EC 2.5.1.47)
Where:
  H2S = hydrosulfide
  L-Cys = L-cysteine zwitterion
  CH3COO- = acetic acid
  Homologues of cysteine synthase (LOC_OS03G53650.1) = any of GrLcomp88318_c0_seq1, GrLcomp96975_c0_seq1, GrLcomp58919_c0_seq1, GrLcomp100838_c0_seq1, GrLcomp30074_c0_seq1, GrLcomp99770_c1_seq1

Participating genes (11): GrLcomp100838_c0_seq1, GrLcomp29474_c0_seq1, GrLcomp30074_c0_seq1, GrLcomp58919_c0_seq1, GrLcomp61392_c0_seq1, GrLcomp87191_c0_seq1, GrLcomp88318_c0_seq1, GrLcomp89598_c0_seq1, GrLcomp93644_c0_seq1, GrLcomp96975_c0_seq1, GrLcomp99770_c1_seq1